Organism: Chlamydomonas reinhardtii
Source: MapMan bin assignment (MapMan 3, JGI v5.5)

Subgroup 1 (1):
CHLRE_02g077350v5

MapMan bin: amino acid metabolism > synthesis > histidine > histidinol-phosphate aminotransferase;amino acid metabolism
Parent bin: amino acid metabolism > synthesis > histidine
Child terms with annotated genes: amino acid metabolism > synthesis > histidine > histidinol-phosphate aminotransferase;amino acid metabolism > synthesis (1)
